ecModel_batch_curated (Yeast-Species-GEMs, ec_Schizosaccharomyces_pombe_GEM): Porphyrin and chlorophyll metabolism
Organism: Schizosaccharomyces pombe
14 reactions and 13 genes.

- H+ [mitochondrion] + L-glycine [mitochondrion] + succinyl-CoA [mitochondrion] + 0.00042215 prot_O14092 [cytoplasm] => 5-aminolevulinate [mitochondrion] + CO2 [mitochondrion] + CoA [mitochondrion]. 5-aminolevulinate synthase (No1), encoded by HEM1_SCHPO.
- ATP + L-glutamate + tRNA(Glu) + 7.69468e-05 prot_O13775 => AMP + diphosphate + Glu-tRNA(Glu) in the cytoplasm. glutamyl-tRNA synthetase (No1), encoded by SYEC_SCHPO.
- ATP [mitochondrion] + L-glutamate [mitochondrion] + tRNA(Glu) [mitochondrion] + 0.017361 prot_Q9HDX9 [cytoplasm] => AMP [mitochondrion] + diphosphate [mitochondrion] + Glu-tRNA(Glu) [mitochondrion]. glutamyl-tRNA synthetase (No1), encoded by SYEM_SCHPO.
- 2 5-aminolevulinate + 1.7253e-05 prot_P78974 => H+ + 2 H2O + porphobilinogen in the cytoplasm. porphobilinogen synthase (No1), encoded by HEM2_SCHPO.
- H2O + 4 porphobilinogen + 0.0044444 prot_Q09899 => 4 ammonium + preuroporphyrinogen in the cytoplasm. hydroxymethylbilane synthase (No1), encoded by HEM3_SCHPO.
- preuroporphyrinogen + 3.1211e-07 prot_P87214 => H2O + uroporphyrinogen III in the cytoplasm. uroporphyrinogen-III synthase (No1), encoded by HEM4_SCHPO.
- 4 H+ + uroporphyrinogen III + 0.00087627 prot_Q9USJ5 => 4 CO2 + coproporphyrinogen III in the cytoplasm. uroporphyrinogen decarboxylase (uroporphyrinogen III) (No1), encoded by DCUP_SCHPO.
- coproporphyrinogen III + 2 H+ + oxygen + 0.01634 prot_Q9UTE2 => 2 CO2 + 2 H2O + protoporphyrinogen in the cytoplasm. coproporphyrinogen oxidase (O2 required) (No1), encoded by HEM6_SCHPO.
- 2 S-adenosyl-L-methionine + uroporphyrinogen III + 7.3099e-06 prot_O74468 => H+ + precorrin-2 + 2 S-adenosyl-L-homocysteine in the cytoplasm. uroporphyrinogen methyltransferase (No1), encoded by SUMT_SCHPO.
- NAD + precorrin-2 + 1.2022e-05 prot_O14172 => H+ + NADH + sirohydrochlorin in the cytoplasm. sirohydrochlorin dehydrogenase (No1), encoded by MET8_SCHPO.
- iron(2+) + sirohydrochlorin + 1.2022e-05 prot_O14172 => 3 H+ + siroheme in the cytoplasm. sirohydrochlorin ferrochetalase (No1), encoded by MET8_SCHPO.
- 3 oxygen [mitochondrion] + 2 protoporphyrinogen [mitochondrion] + 4.6296e-05 prot_Q10062 [cytoplasm] => 6 H2O [mitochondrion] + 2 protoporphyrin [mitochondrion]. protoporphyrinogen oxidase (No1), encoded by PPOX_SCHPO.
- iron(2+) [mitochondrion] + protoporphyrin [mitochondrion] + 0.00092593 prot_O59786 [cytoplasm] => ferroheme b [mitochondrion] + 2 H+ [mitochondrion]. ferrochelatase (No1), encoded by HEMH_SCHPO.
- farnesyl diphosphate [mitochondrion] + ferroheme b [mitochondrion] + H2O [mitochondrion] + 8.4175e-05 prot_Q9Y7Y4 [cytoplasm] => diphosphate [mitochondrion] + heme o [mitochondrion]. Heme O synthase (No1), encoded by COX10_SCHPO.

Genes: HEM1_SCHPO, HEM6_SCHPO, HEMH_SCHPO, SYEC_SCHPO, SYEM_SCHPO, COX10_SCHPO, HEM3_SCHPO, HEM2_SCHPO, PPOX_SCHPO, MET8_SCHPO, DCUP_SCHPO, SUMT_SCHPO, HEM4_SCHPO